Pathway: DNA replication - Marinobacterium rhizophilum
KEGG pathway mrz03030
Organism: Marinobacterium rhizophilum (Prokaryotes > Bacteria > other Gammaproteobacteria > Marinobacterium)
Projected from a reference pathway through KEGG orthologs, so not all of it need apply to this organism.
Only part of this genome's gene assignments is listed here.
Class: Genetic Information Processing > Replication and repair

[Genes]
- ligA (KDW95_11800): DNA ligase (NAD+) [K01972; EC 6.5.1.2]
- dnaB (KDW95_11395): replicative DNA helicase [K02314; EC 5.6.2.3]
- dnaG (KDW95_11630): DNA primase [K02316; EC 2.7.7.101]
- polA (KDW95_16410): DNA polymerase I [K02335; EC 2.7.7.7]
- dnaE (KDW95_13355): DNA polymerase III subunit alpha [K02337; EC 2.7.7.7]
- dnaN (KDW95_16035): DNA polymerase III subunit beta [K02338; EC 2.7.7.7]
- KDW95_07650: DNA polymerase III subunit delta' [K02341; EC 2.7.7.7]
- KDW95_04895: 3'-5' exonuclease [K02342; EC 2.7.7.7]
- dnaX (KDW95_08305): DNA polymerase III subunit gamma/tau [K02343; EC 2.7.7.7]
- ssb (KDW95_17565): single-stranded DNA-binding protein [K03111]
- rnhA (KDW95_08550): ribonuclease HI [K03469; EC 3.1.26.4]
- rnhB (KDW95_13360): ribonuclease HII [K03470; EC 3.1.26.4]
